# Galactose metabolism - Idiomarina loihiensis GSL 199
KEGG pathway ili00052
Organism: Idiomarina loihiensis GSL 199 (Prokaryotes > Bacteria > other Gammaproteobacteria > Idiomarina)
Projected from a reference pathway through KEGG orthologs, so not all of it need apply to this organism.
Class: Metabolism > Carbohydrate metabolism

[Reactions]
* UDP-alpha-D-galactose <=> UDP-glucose. UDP-glucose <=> UDP-alpha-D-galactose (R00291, EC 5.1.3.2). Catalysed by UDP-glucose 4-epimerase: K734_00615, K734_02800.
* D-Tagatose 6-phosphate <=> D-Tagatose 1,6-bisphosphate. D-Tagatose 6-phosphate + ATP <=> D-Tagatose 1,6-bisphosphate + ADP (R03236, EC 2.7.1.11). Catalysed by 6-phosphofructokinase 1: K734_06090.
* D-Tagatose 6-phosphate <=> D-Tagatose 1,6-bisphosphate. CTP + D-Tagatose 6-phosphate <=> CDP + D-Tagatose 1,6-bisphosphate (R03237, EC 2.7.1.11). Catalysed by 6-phosphofructokinase 1: K734_06090.
* D-Tagatose 6-phosphate <=> D-Tagatose 1,6-bisphosphate. UTP + D-Tagatose 6-phosphate <=> UDP + D-Tagatose 1,6-bisphosphate (R03238, EC 2.7.1.11). Catalysed by 6-phosphofructokinase 1: K734_06090.
* D-Tagatose 6-phosphate <=> D-Tagatose 1,6-bisphosphate. ITP + D-Tagatose 6-phosphate <=> IDP + D-Tagatose 1,6-bisphosphate (R03239, EC 2.7.1.11). Catalysed by 6-phosphofructokinase 1: K734_06090.
* D-Glucose 1-phosphate <=> UDP-glucose. UTP + D-Glucose 1-phosphate <=> Diphosphate + UDP-glucose (R00289, EC 2.7.7.9). Catalysed by UTP--glucose-1-phosphate uridylyltransferase: K734_05505.
* D-Glucose 1-phosphate <=> alpha-D-Glucose 6-phosphate (R00959, EC 5.4.2.2). Catalysed by phosphoglucomutase: K734_07390.
